MapMan bin: Solute transport > carrier-mediated transport > IT superfamily > putative silicon efflux transporter (LSI2)
Species: Setaria viridis
Database: MapMan bin assignment (PLAZA 5.0)
Identifier: 24.2.7.2
Parent bin: Solute transport > carrier-mediated transport > IT superfamily

Genes assigned to this bin (4):
LOC117838925, LOC117836646, LOC117836083, LOC117841617
